DNA replication in Zobellia amurskyensis

Class: Genetic information processing. Proteins placed by automatic annotation (unreviewed entries).

Member: ribonucleoside-diphosphate reductase (EC 1.17.4.1). Genes: D9O36_15595 (A0A7X2ZVT8)
  a 2'-deoxyribonucleoside 5'-diphosphate + [thioredoxin]-disulfide + H2O = a ribonucleoside 5'-diphosphate + [thioredoxin]-dithiol [RHEA:23252]
Other members. Genes: D9O36_15600 (A0A7X2ZVQ2), D9O36_16545 (A0A7X3D3G1)
